A KEGG organism pathway
Organism: Anomalospiza imberbis (cuckoo-finch) (Eukaryotes > Animals > Birds > Passeriformes)
Derived from the reference map by orthology, which does not show that the pathway is active here.
Only part of this genome's gene assignments is listed here.

Genes:
  137464308: ubiquitin-conjugating enzyme E2 R [K02207; EC 2.3.2.23]
  UBE2R2 (137465052): ubiquitin-conjugating enzyme E2 R [K02207; EC 2.3.2.23]
  UBA52 (137463191): ubiquitin-large subunit ribosomal protein L40e [K02927]
  RPS27A (137471688): ubiquitin-small subunit ribosomal protein S27Ae [K02977]
  SKP1 (137483018): S-phase kinase-associated protein 1 [K03094]
  TRAF6 (137475901): TNF receptor-associated factor 6 [K03175; EC 2.3.2.27]
  UBA1 (137466629): ubiquitin-activating enzyme E1 [K03178; EC 6.2.1.45]
  CUL1 (137481380): cullin 1 [K03347]
  ANAPC1 (137471705): anaphase-promoting complex subunit 1 [K03348]
  ANAPC2 (137486338): anaphase-promoting complex subunit 2 [K03349]
  CDC27 (137486504): anaphase-promoting complex subunit 3 [K03350]
  ANAPC5 (137484545): anaphase-promoting complex subunit 5 [K03352]
  CDC16 (137468464): anaphase-promoting complex subunit 6 [K03353]
  ANAPC7 (137484548): anaphase-promoting complex subunit 7 [K03354]
  ANAPC10 (137472541): anaphase-promoting complex subunit 10 [K03357]
  ANAPC11 (137485370): anaphase-promoting complex subunit 11 [K03358]
  CDC26 (137486348): anaphase-promoting complex subunit 12 [K03359]
  BTRC (137478210): F-box and WD-40 domain protein 1/11 [K03362]
  FBXW11 (137482856): F-box and WD-40 domain protein 1/11 [K03362]
  CDC20 (137478913): cell division cycle 20, cofactor of APC complex [K03363]
  RBX1 (137474628): E3 ubiquitin-protein ligase RBX1 [K03868; EC 2.3.2.32]
  CUL3 (137480066): cullin 3 [K03869]
  VHL (137480899): von Hippel-Lindau disease tumor supressor [K03871]
  ELOC (137472088): elongin-C [K03872]
  SIAH1 (137481126): E3 ubiquitin-protein ligase SIAH1 [K04506; EC 2.3.2.27]
  UBE2L6 (137476309): ubiquitin-conjugating enzyme E2 L3 [K04552; EC 2.3.2.23]
  UBE2L3 (137484752): ubiquitin-conjugating enzyme E2 L3 [K04552; EC 2.3.2.23]
  UBE2K (137473140): ubiquitin-conjugating enzyme (huntingtin interacting protein 2) [K04649; EC 2.3.2.23]
  SOCS1 (137483570): suppressor of cytokine signaling 1 [K04694]
  SOCS3 (137485385): suppressor of cytokine signaling 3 [K04696]
  PIAS1 (137481660): E3 SUMO-protein ligase PIAS1 [K04706; EC 2.3.2.-]
  CBL (137462159): E3 ubiquitin-protein ligase CBL [K04707; EC 2.3.2.27]
  XIAP (137482510): E3 ubiquitin-protein ligase XIAP [K04725; EC 2.3.2.27]
  WWP2 (137481511): NEDD4-like E3 ubiquitin-protein ligase WWP2 [K05630; EC 2.3.2.26]
  ITCH (137483951): E3 ubiquitin-protein ligase Itchy [K05632; EC 2.3.2.26]
  MDM2 (137473987): E3 ubiquitin-protein ligase Mdm2 [K06643; EC 2.3.2.27]
  UBE2D3 (137472421): ubiquitin-conjugating enzyme E2 D [K06689; EC 2.3.2.23]
  UBE2D1 (137477824): ubiquitin-conjugating enzyme E2 D [K06689; EC 2.3.2.23]
  UBE2D2 (137482914): ubiquitin-conjugating enzyme E2 D [K06689; EC 2.3.2.23]
  MID1 (137468389): midline 1 [K08285; EC 2.3.2.27]
  UBB (137484506): ubiquitin B/C [K08770]
  UBC (137485821): ubiquitin B/C [K08770]
  STUB1 (137483454): STIP1 homology and U-box containing protein 1 [K09561; EC 2.3.2.27]
  FBXO2 (137461837): F-box protein 2 [K10099]
  COP1 (137479150): E3 ubiquitin-protein ligase RFWD2 [K10143; EC 2.3.2.27]
  RCHY1 (137472848): RING finger and CHY zinc finger domain-containing protein 1 [K10144; EC 2.3.2.27]
  137467886: F-box and WD-40 domain protein 7 [K10260]
  FBXW7 (137472295): F-box and WD-40 domain protein 7 [K10260]
  DET1 (137481806): de-etiolated-1 [K10571]
  UBE2G1 (137485626): ubiquitin-conjugating enzyme E2 G1 [K10575; EC 2.3.2.23]
  UBE2H (137473565): ubiquitin-conjugating enzyme E2 H [K10576; EC 2.3.2.23]
  137466675: NEDD8-conjugating enzyme Ubc12 [K10579; EC 2.3.2.34]
  UBE2N (137474098): ubiquitin-conjugating enzyme E2 N [K10580; EC 2.3.2.23]
  UBE2Z (137486541): ubiquitin-conjugating enzyme E2 Z [K10585; EC 2.3.2.23]
  BIRC6 (137471186): baculoviral IAP repeat-containing protein 6 (apollon) [K10586; EC 2.3.2.23]
  UBE3B (137484637): ubiquitin-protein ligase E3 B [K10588; EC 2.3.2.26]
  UBE3C (137463350): ubiquitin-protein ligase E3 C [K10589; EC 2.3.2.26]
  TRIP12 (137480013): E3 ubiquitin-protein ligase TRIP12 [K10590; EC 2.3.2.26]
  UBR5 (137470343): E3 ubiquitin-protein ligase EDD1 [K10593; EC 2.3.2.26]
  HERC2 (137469690): E3 ubiquitin-protein ligase HERC2 [K10595; EC 2.3.2.26]
  UBE4B (137461790): ubiquitin conjugation factor E4 B [K10597; EC 2.3.2.27]
  PRPF19 (137476228): pre-mRNA-processing factor 19 [K10599; EC 2.3.2.27]
  SYVN1 (137467127): E3 ubiquitin-protein ligase synoviolin [K10601; EC 2.3.2.27]
  MGRN1 (137483499): E3 ubiquitin-protein ligase MGRN1 [K10604; EC 2.3.2.27]
  FANCL (137471673): E3 ubiquitin-protein ligase FANCL [K10606; EC 2.3.2.27]
  TRIM32 (137486296): tripartite motif-containing protein 32 [K10607; EC 2.3.2.27]
  TRIM37 (137485869): tripartite motif-containing protein 37 [K10608; EC 2.3.2.27]
  CUL4A (137468444): cullin 4 [K10609]
  CUL4B (137482493): cullin 4 [K10609]
  DDB1 (137476268): DNA damage-binding protein 1 [K10610]
  UBA3 (137480842): NEDD8-activating enzyme E1 [K10686; EC 6.2.1.64]
  ANAPC13 (137480147): anaphase-promoting complex subunit 13 [K12456]
  137467520: E3 ubiquitin-protein ligase NEDD4-like isoform X1 [K13305; EC 2.3.2.26]
  137469067: baculoviral IAP repeat-containing protein 2/3 [K16060]
  BIRC7 (137484216): baculoviral IAP repeat-containing protein 7/8 [K16061]
  PIAS2 (137464773): E3 SUMO-protein ligase PIAS2 [K16063; EC 2.3.2.-]
  PIAS4 (137463013): E3 SUMO-protein ligase PIAS4 [K16065; EC 2.3.2.27]
  ANAPC15 (137468775): anaphase-promoting complex subunit 15 [K25228]
  ANAPC16 (137477760): anaphase-promoting complex subunit 16 [K25229]

This pathway is Ubiquitin mediated proteolysis - Anomalospiza imberbis (cuckoo-finch).
KEGG pathway aib04120
Class: Genetic Information Processing > Folding, sorting and degradation
